Secondary metabolism > terpenoids > methylerythritol phosphate (MEP) pathway > 1-deoxy-D-xylulose 5-phosphate synthase (DXS)
Zea mays, MapMan bin assignment (PLAZA 5.0)

Identifier: 9.1.2.2
Parent bin: Secondary metabolism > terpenoids > methylerythritol phosphate (MEP) pathway

Genes assigned to this bin (3):
- LOC100384006 (uncharacterized LOC100384006)
- LOC606430 (deoxy xylulose synthase 2)
- LOC606484 (deoxy xylulose synthase 1)
